Fatty Acid Oxidation (Decanoate) (SMP0646111, PW686456)

Organism: Helicobacter pullorum MIT 98-5489
Category: Metabolite Pathway / Metabolic
Propagated by homology from SMP0001034

Summary
Fatty acid oxidation is also known as beta-oxidation. Fatty acids are an important energy source because they are anhydrous and can be reduced. Fatty acids are good sources of energy as they yield more energy than carbohydrates. The fatty acid oxidation pathway degrades fatty acids into acetyl-CoA under anaerobic and aerobic conditions. Enzymes of this pathway can process short and long chain fatty acids. The first step in the pathway is the conversion of acyl-CoA to enoyl-CoA. The pathway continues in a cycle, each turn removing two carbon atoms from the input acyl-CoA to produce acetyl-CoA. Each turn also produces NADH.

Compounds and other labels in the diagram
(2E)-Decenoyl-CoA; 3-Hydroxydecanoyl-CoA; 3-Oxodecanoyl-CoA; Acetyl-CoA; Adenosine monophosphate; Adenosine triphosphate; an oxidized electron-transfer flavoprotein ; Capric acid; Coenzyme A; Decanoyl-CoA; Fatty acid; Hydrogen Ion; NAD; NADH; Octanoyl-CoA; Peptide; Reduced electron-transfer flavoprotein; Water

Reactions among these elements
1. Decanoyl-CoA + Hydrogen Ion + an oxidized electron-transfer flavoprotein  => Reduced electron-transfer flavoprotein + (2E)-Decenoyl-CoA